# Secondary metabolism > phenolics > flavonoid biosynthesis > flavanones > chalcone isomerase

Organism: Populus trichocarpa
Source: MapMan bin assignment (PLAZA 5.0)

Genes assigned to this bin (2):
- LOC7458617 (chalcone--flavanone isomerase)
- LOC7459237 (chalcone isomerase-like protein 2)

Identifier: 9.2.2.3.1
Parent bin: Secondary metabolism > phenolics > flavonoid biosynthesis > flavanones
